AGORA2 Lachnospiraceae nov ERR1204064: Cholesterol metabolism
Organism: Lachnospiraceae nov ERR1204064
4 reactions and 3 genes.
Reactions are grouped by the subsystem they have in other AGORA2 strains.

1. Dimethylallyltranstransferase (DMATT), EC 2.5.1.1
   Dimethylallyl diphosphate + Isopentenyl diphosphate → Geranyl diphosphate + Diphosphate  (cytoplasm)
   Genes: unknown genes and ERR1204064.contigs.RAST.CDS.3553

2. Geranyltranstransferase (GRTT), EC 2.5.1.10
   Geranyl diphosphate + Isopentenyl diphosphate → Farnesyl diphosphate + Diphosphate  (cytoplasm)
   Genes: unknown genes and ERR1204064.contigs.RAST.CDS.3553

3. Farnesyltranstransferase (FRTT), EC 2.5.1.29
   Farnesyl diphosphate + Isopentenyl diphosphate → 2-trans,6-trans,10-trans-geranylgeranyl diphosphate(3-) + Diphosphate  (cytoplasm)
   Genes: ERR1204064.contigs.RAST.CDS.1858

4. Farnesyltranstransferase (Trans, Trans, Cis-Geranylgeranyl Diphosphate-Generating) (FT), EC 2.5.1.-
   Farnesyl diphosphate + Isopentenyl diphosphate → Diphosphate + trans,trans,cis-Geranylgeranyl diphosphate  (cytoplasm)
   Genes: ERR1204064.contigs.RAST.CDS.876

Genes: ERR1204064.contigs.RAST.CDS.3553, ERR1204064.contigs.RAST.CDS.1858, ERR1204064.contigs.RAST.CDS.876